Organism: Fusarium oligoseptatum. Proteins placed by automatic annotation (unreviewed entries).

Member: enoyl-CoA hydratase 2 (EC 4.2.1.119); (3R)-hydroxyacyl-CoA dehydrogenase (EC 1.1.1.n12). Genes: CEP52_005570 (A0A428TXI5)
  a (3R)-3-hydroxyacyl-CoA = a (2E)-enoyl-CoA + H2O [RHEA:26526]
  a (3R)-3-hydroxyacyl-CoA + NAD(+) = a 3-oxoacyl-CoA + NADH + H(+) [RHEA:32711]
Other members. Genes: CEP52_014522 (A0A428SLI0)

Pathway: fatty acid beta-oxidation (lipid metabolism) in Fusarium oligoseptatum.
